Organism: Caldicellulosiruptor acetigenus I77R1B. Proteins placed by automatic annotation (unreviewed entries).

Sub-pathway: L-glutamate 5-semialdehyde from L-glutamate
Step 1 of 2: glutamate 5-kinase (EC 2.7.2.11). Genes: proB (Calkr_1657, E4SA64)
  L-glutamate + ATP = L-glutamyl 5-phosphate + ADP [RHEA:14877]
Step 2 of 2: glutamate-5-semialdehyde dehydrogenase (EC 1.2.1.41). Genes: proA (Calkr_1656, E4SA63)
  L-glutamate 5-semialdehyde + phosphate + NADP(+) = L-glutamyl 5-phosphate + NADPH + H(+) [RHEA:19541]

Sub-pathway: L-proline from L-glutamate 5-semialdehyde
Step 1 of 1: pyrroline-5-carboxylate reductase (EC 1.5.1.2). Genes: proC (Calkr_1326, E4S859)
  L-proline + NADP(+) = (S)-1-pyrroline-5-carboxylate + NADPH + 2 H(+) [RHEA:14109]
  L-proline + NAD(+) = (S)-1-pyrroline-5-carboxylate + NADH + 2 H(+) [RHEA:14105]

Pathway: L-proline biosynthesis (amino-acid biosynthesis) in Caldicellulosiruptor acetigenus I77R1B.
